Pathway: Polycomb repressive complex - Papaver somniferum (opium poppy)
KEGG pathway psom03083
Organism: Papaver somniferum (opium poppy) (Eukaryotes > Plants > Eudicots > Poppy family)
Projected from a reference pathway through KEGG orthologs, so not all of it need apply to this organism.
Class: Genetic Information Processing > Chromosome

Genes
* 113272569: S-phase kinase-associated protein 1 [K03094]
* 113272578: S-phase kinase-associated protein 1 [K03094]
* 113272586: S-phase kinase-associated protein 1 [K03094]
* 113272594: S-phase kinase-associated protein 1 [K03094]
* 113272602: S-phase kinase-associated protein 1 [K03094]
* 113273337: S-phase kinase-associated protein 1 [K03094]
* 113278401: S-phase kinase-associated protein 1 [K03094]
* 113278406: S-phase kinase-associated protein 1 [K03094]
* 113278557: S-phase kinase-associated protein 1 [K03094]
* 113278558: S-phase kinase-associated protein 1 [K03094]
* 113280707: S-phase kinase-associated protein 1 [K03094]
* 113284142: S-phase kinase-associated protein 1 [K03094]
* 113288975: S-phase kinase-associated protein 1 [K03094]
* 113290467: S-phase kinase-associated protein 1 [K03094]
* 113290468: S-phase kinase-associated protein 1 [K03094]
* 113290471: S-phase kinase-associated protein 1 [K03094]
* 113291139: S-phase kinase-associated protein 1 [K03094]
* 113305808: S-phase kinase-associated protein 1 [K03094]
* 113309902: S-phase kinase-associated protein 1 [K03094]
* 113318865: S-phase kinase-associated protein 1 [K03094]
* 113324972: S-phase kinase-associated protein 1 [K03094]
* 113325097: S-phase kinase-associated protein 1 [K03094]
* 113325816: S-phase kinase-associated protein 1 [K03094]
* 113325852: S-phase kinase-associated protein 1 [K03094]
* 113325854: S-phase kinase-associated protein 1 [K03094]
* 113325856: S-phase kinase-associated protein 1 [K03094]
* 113325858: S-phase kinase-associated protein 1 [K03094]
* 113329250: S-phase kinase-associated protein 1 [K03094]
* 113329251: S-phase kinase-associated protein 1 [K03094]
* 113329765: S-phase kinase-associated protein 1 [K03094]
* 113329988: S-phase kinase-associated protein 1 [K03094]
* 113331212: S-phase kinase-associated protein 1 [K03094]
* 113335698: S-phase kinase-associated protein 1 [K03094]
* 113336047: S-phase kinase-associated protein 1 [K03094]
* 113336224: S-phase kinase-associated protein 1 [K03094]
* 113338136: S-phase kinase-associated protein 1 [K03094]
* 113338609: S-phase kinase-associated protein 1 [K03094]
* 113338618: S-phase kinase-associated protein 1 [K03094]
* 113338625: S-phase kinase-associated protein 1 [K03094]
* 113339011: S-phase kinase-associated protein 1 [K03094]
* 113342122: S-phase kinase-associated protein 1 [K03094]
* 113343901: S-phase kinase-associated protein 1 [K03094]
* 113343902: S-phase kinase-associated protein 1 [K03094]
* 113343903: S-phase kinase-associated protein 1 [K03094]
* 113343920: S-phase kinase-associated protein 1 [K03094]
* 113343923: S-phase kinase-associated protein 1 [K03094]
* 113346771: S-phase kinase-associated protein 1 [K03094]
* 113350359: S-phase kinase-associated protein 1 [K03094]
* 113350461: S-phase kinase-associated protein 1 [K03094]
* 113351107: S-phase kinase-associated protein 1 [K03094]
* 113352218: S-phase kinase-associated protein 1 [K03094]
* 113352219: S-phase kinase-associated protein 1 [K03094]
* 113352221: S-phase kinase-associated protein 1 [K03094]
* 113352222: S-phase kinase-associated protein 1 [K03094]
* 113352223: S-phase kinase-associated protein 1 [K03094]
* 113352224: S-phase kinase-associated protein 1 [K03094]
* 113352225: S-phase kinase-associated protein 1 [K03094]
* 113352227: S-phase kinase-associated protein 1 [K03094]
* 113352228: S-phase kinase-associated protein 1 [K03094]
* 113352229: S-phase kinase-associated protein 1 [K03094]
* 113352230: S-phase kinase-associated protein 1 [K03094]
* 113352231: S-phase kinase-associated protein 1 [K03094]
* 113352232: S-phase kinase-associated protein 1 [K03094]
* 113352234: S-phase kinase-associated protein 1 [K03094]
* 113352235: S-phase kinase-associated protein 1 [K03094]
* 113352308: S-phase kinase-associated protein 1 [K03094]
* 113352788: S-phase kinase-associated protein 1 [K03094]
* 113352807: S-phase kinase-associated protein 1 [K03094]
* 113353331: S-phase kinase-associated protein 1 [K03094]
* 113353340: S-phase kinase-associated protein 1 [K03094]
* 113354168: S-phase kinase-associated protein 1 [K03094]
* 113354522: S-phase kinase-associated protein 1 [K03094]
* 113359629: S-phase kinase-associated protein 1 [K03094]
* 113271451: casein kinase II subunit beta-3-like [K03115]
* 113281277: putative casein kinase II subunit beta-4 [K03115]
* 113297300: casein kinase II subunit beta-1 [K03115]
* 113302605: casein kinase II subunit beta-1-like [K03115]
* 113321833: putative casein kinase II subunit beta-4 [K03115]
* 113330007: putative casein kinase II subunit beta-4 [K03115]
* 113330009: putative casein kinase II subunit beta-4 [K03115]
* 113280123: histone acetyltransferase HAC1-like [K04498; EC 2.3.1.48]
* 113284274: probable histone acetyltransferase HAC-like 1 [K04498; EC 2.3.1.48]
* 113284424: histone acetyltransferase HAC1-like [K04498; EC 2.3.1.48]
* 113355459: probable histone acetyltransferase HAC-like 1 [K04498; EC 2.3.1.48]
* 113355572: histone acetyltransferase HAC1-like [K04498; EC 2.3.1.48]
* 113294736: transcription factor-like protein DPB [K04683]
* 113295028: transcription factor-like protein DPB [K04683]
* 113298657: transcription factor-like protein DPB [K04683]
* 113305746: transcription factor-like protein DPB [K04683]
* 113313226: transcription factor-like protein DPB [K04683]
* 113313760: transcription factor-like protein DPB [K04683]
* 113316742: transcription factor-like protein DPB [K04683]
* 113316743: transcription factor-like protein DPB [K04683]
* 113318973: transcription factor-like protein DPB [K04683]
* 113319102: transcription factor-like protein DPB [K04683]
* 113339102: transcription factor-like protein DPB [K04683]
* 113276164: histone deacetylase 6-like [K06067; EC 3.5.1.98]
* 113282363: histone deacetylase 6-like [K06067; EC 3.5.1.98]
* 113283549: histone deacetylase 19-like [K06067; EC 3.5.1.98]
* 113314350: histone deacetylase 9-like [K06067; EC 3.5.1.98]
* 113319145: histone deacetylase 6-like [K06067; EC 3.5.1.98]
* 113321853: histone deacetylase 9 [K06067; EC 3.5.1.98]
* 113334034: histone deacetylase 6-like [K06067; EC 3.5.1.98]
* 113339373: histone deacetylase 6-like [K06067; EC 3.5.1.98]
* 113356731: histone deacetylase 19-like [K06067; EC 3.5.1.98]
* 113279467: ubiquitin-conjugating enzyme E2 13-like [K06689; EC 2.3.2.23]
* 113283021: ubiquitin-conjugating enzyme E2 2-like [K06689; EC 2.3.2.23]
* 113285866: NEDD8-activating enzyme E1 regulatory subunit AXR1-like [K06689; EC 2.3.2.23]
* 113288276: ubiquitin-conjugating enzyme E2-17 kDa-like [K06689; EC 2.3.2.23]
* 113297040: ubiquitin-conjugating enzyme E2 5A-like [K06689; EC 2.3.2.23]
* 113301292: ubiquitin-conjugating enzyme E2-17 kDa-like [K06689; EC 2.3.2.23]
* 113302314: ubiquitin-conjugating enzyme E2 5A-like [K06689; EC 2.3.2.23]
* 113309698: ubiquitin-conjugating enzyme E2-17 kDa-like [K06689; EC 2.3.2.23]
* 113321354: ubiquitin-conjugating enzyme E2-17 kDa-like [K06689; EC 2.3.2.23]
* 113321515: ubiquitin-conjugating enzyme E2-17 kDa [K06689; EC 2.3.2.23]
* 113321783: ubiquitin-conjugating enzyme E2-17 kDa [K06689; EC 2.3.2.23]
* 113330652: ubiquitin-conjugating enzyme E2 28-like [K06689; EC 2.3.2.23]
* 113339284: ubiquitin-conjugating enzyme E2-17 kDa [K06689; EC 2.3.2.23]
* 113339285: ubiquitin-conjugating enzyme E2-17 kDa [K06689; EC 2.3.2.23]
* 113357191: ubiquitin-conjugating enzyme E2 28-like [K06689; EC 2.3.2.23]
* 113282831: probable UDP-N-acetylglucosamine--peptide N-acetylglucosaminyltransferase SEC [K09667; EC 2.4.1.255]
* 113309407: probable UDP-N-acetylglucosamine--peptide N-acetylglucosaminyltransferase SPINDLY [K09667; EC 2.4.1.255]
* 113313905: probable UDP-N-acetylglucosamine--peptide N-acetylglucosaminyltransferase SEC [K09667; EC 2.4.1.255]
* 113320299: probable UDP-N-acetylglucosamine--peptide N-acetylglucosaminyltransferase SPINDLY [K09667; EC 2.4.1.255]
* 113287589: putative E3 ubiquitin-protein ligase RING1a [K10695; EC 2.3.2.27]
* 113307543: putative E3 ubiquitin-protein ligase RING1a [K10695; EC 2.3.2.27]
* 113317812: putative E3 ubiquitin-protein ligase RING1a [K10695; EC 2.3.2.27]
* 113348801: putative E3 ubiquitin-protein ligase RING1a isoform X1 [K10695; EC 2.3.2.27]
* 113278993: histone-binding protein MSI1-like [K10752]
* 113290173: WD-40 repeat-containing protein MSI1 [K10752]
* 113330671: WD-40 repeat-containing protein MSI3-like [K10752]
* 113347859: WD-40 repeat-containing protein MSI4-like [K10752]
* 113349522: WD-40 repeat-containing protein MSI4-like [K10752]
* 113357194: WD-40 repeat-containing protein MSI3-like [K10752]
* 113346922: histone-lysine N-methyltransferase EZA1-like [K11430; EC 2.1.1.356]
* 113322287: polycomb group protein FIE1-like [K11462]
* 113294086: ubiquitin carboxyl-terminal hydrolase 13-like [K11838; EC 3.4.19.12]
* 113294119: ubiquitin carboxyl-terminal hydrolase 12-like [K11838; EC 3.4.19.12]
* 113294123: ubiquitin carboxyl-terminal hydrolase 13-like [K11838; EC 3.4.19.12]
* 113295623: ubiquitin carboxyl-terminal hydrolase 13-like [K11838; EC 3.4.19.12]
* 113300485: ubiquitin carboxyl-terminal hydrolase 12-like [K11838; EC 3.4.19.12]
* 113310683: ubiquitin carboxyl-terminal hydrolase 12-like isoform X1 [K11838; EC 3.4.19.12]
* 113312340: ubiquitin carboxyl-terminal hydrolase 13-like [K11838; EC 3.4.19.12]
* 113312343: uncharacterized protein LOC113312343 [K11838; EC 3.4.19.12]
* 113313246: ubiquitin carboxyl-terminal hydrolase 12-like [K11838; EC 3.4.19.12]
* 113314054: ubiquitin carboxyl-terminal hydrolase 12-like isoform X1 [K11838; EC 3.4.19.12]
* 113316645: ubiquitin carboxyl-terminal hydrolase 12-like [K11838; EC 3.4.19.12]
* 113316646: ubiquitin carboxyl-terminal hydrolase 13-like [K11838; EC 3.4.19.12]
* 113316660: ubiquitin carboxyl-terminal hydrolase 12-like [K11838; EC 3.4.19.12]
* 113316661: ubiquitin carboxyl-terminal hydrolase 12-like [K11838; EC 3.4.19.12]
* 113316666: ubiquitin carboxyl-terminal hydrolase 12-like [K11838; EC 3.4.19.12]
* 113316690: ubiquitin carboxyl-terminal hydrolase 13-like [K11838; EC 3.4.19.12]
* 113316691: ubiquitin carboxyl-terminal hydrolase 13-like [K11838; EC 3.4.19.12]
* 113316872: ubiquitin carboxyl-terminal hydrolase 13-like [K11838; EC 3.4.19.12]
* 113319577: ubiquitin carboxyl-terminal hydrolase 13-like [K11838; EC 3.4.19.12]
* 113322326: ubiquitin carboxyl-terminal hydrolase 12-like isoform X1 [K11838; EC 3.4.19.12]
* 113323075: ubiquitin carboxyl-terminal hydrolase 12-like [K11838; EC 3.4.19.12]
* 113323389: ubiquitin carboxyl-terminal hydrolase 12-like isoform X1 [K11838; EC 3.4.19.12]
* 113328233: ubiquitin carboxyl-terminal hydrolase 13-like isoform X1 [K11838; EC 3.4.19.12]
* 113344581: ubiquitin carboxyl-terminal hydrolase 13-like [K11838; EC 3.4.19.12]
* 113289854: ubiquitin carboxyl-terminal hydrolase 2-like [K11844; EC 3.4.19.12]
* 113309839: ubiquitin carboxyl-terminal hydrolase 2-like [K11844; EC 3.4.19.12]
* 113272672: uncharacterized protein LOC113272672 [K14827]
* 113275853: uncharacterized protein LOC113275853 isoform X1 [K14827]
* 113281768: uncharacterized protein LOC113281768 isoform X1 [K14827]
